# Integrin signaling - Pseudonaja textilis (eastern brown snake)
KEGG pathway ptex04518
Organism: Pseudonaja textilis (eastern brown snake) (Eukaryotes > Animals > Reptiles > Squamata)
Projected from a reference pathway through KEGG orthologs, so not all of it need apply to this organism.

[Interactions and regulation (reference wiring, genes placed by orthology)]
- LAMC3 group (LAMC3, LAMB4, LAMA1, LAMA2, LAMA5, LAMA3, LAMA4, LAMB1, LAMB2, LAMB3, LAMC1, LAMC2, 113447625 [LAMB2]) activates the complex of ITGB1 + ITGA3.
- VCAM1 activates the complex of ITGA9 + ITGB1.
- FN1 activates the complex of ITGB1 + ITGA5.
- FN1 activates the complex of ITGAV + ITGB1.
- COL1A2 group (COL1A2, COL1A1, COL2A1, COL4A4, COL4A3, COL4A5, COL4A6, COL4A1, COL4A2, COL6A3, COL6A2, COL6A1, COL6A6, COL9A2, COL9A1, 113440929 [COL6A]) activates the complex of ITGB1 + ITGA1.
- LAMC3 group activates the complex of ITGB1 + ITGA1.
- COL1A2 group activates the complex of ITGA2 + ITGB1.
- LAMC3 group activates the complex of ITGA2 + ITGB1.
- CHAD activates the complex of ITGA2 + ITGB1.
- RELN activates the complex of ITGB1 + ITGA3.
- COMP group (COMP, THBS2, THBS4, THBS3, THBS1) activates the complex of ITGB1 + ITGA3.
- LAMC3 group activates the complex of ITGB1 + ITGA6.
- SPP1 activates the complex of ITGA9 + ITGB1.
- TNN group (TNN, TNR, TNC, TNXB) activates the complex of ITGA9 + ITGB1.
- VCAM1 activates the complex of ITGB1 + ITGA4.
- ICAM4 activates the complex of ITGB1 + ITGA4.
- MADCAM1 activates the complex of ITGB1 + ITGA4.
- CDH1 activates ITGB7.
- ICAM4 activates the complex of ITGAL + ITGB2.
- ICAM4 activates ITGB2.
- FGB/FGG/113435846 [FGA] activates ITGB2.
- FN1 activates the complex of ITGA8 + ITGB1.
- VTN activates the complex of ITGA8 + ITGB1.
- TNN group activates the complex of ITGA8 + ITGB1.
- FBN1 activates the complex of ITGB1 + ITGA5.
- SPP1 activates the complex of ITGB1 + ITGA5.
- COMP group activates the complex of ITGB1 + ITGA5.
- SPP1 activates the complex of ITGAV + ITGB1.
- VTN activates the complex of ITGAV + ITGB1.
- VTN activates the complex of ITGAV + ITGB3.
- FN1 activates the complex of ITGAV + ITGB3.
- VWF activates the complex of ITGAV + ITGB3.
- SPP1 activates the complex of ITGAV + ITGB3.
- COL1A2 group activates the complex of ITGA10 + ITGB1.
- COL1A2 group activates the complex of ITGA11 + ITGB1.
- LAMC3 group activates the complex of ITGB1 + ITGA7.
- LAMC3 group activates the complex of ITGA6 + ITGB4.
- FN1 activates the complex of ITGA4 + ITGB7.
- FN1 activates the complex of ITGB1 + ITGA4.
- SPP1 activates the complex of ITGB1 + ITGA4.
- COMP group activates the complex of ITGB1 + ITGA4.
- MADCAM1 activates the complex of ITGA4 + ITGB7.
- VCAM1 activates the complex of ITGA4 + ITGB7.
- ICAM4 activates the complex of ITGAX + ITGB2.
- FGB/FGG/113435846 [FGA] activates the complex of ITGAX + ITGB2.
- VCAM1 activates ITGB2.
- FGB/FGG/113435846 [FGA] activates ITGB2.
- The complex of NPNT + FREM1 + FRAS1 activates the complex of ITGA8 + ITGB1.
- FN1 activates the complex of ITGA2B + ITGB3.
- VWF activates the complex of ITGA2B + ITGB3.
- COMP group activates the complex of ITGA2B + ITGB3.
- FGB/FGG/113435846 [FGA] activates the complex of ITGA2B + ITGB3.
- COMP group activates the complex of ITGAV + ITGB3.
- VTN activates the complex of ITGAV + ITGB5.
- IBSP activates the complex of ITGAV + ITGB5.
- SPP1 activates the complex of ITGAV + ITGB5.
- FGB/FGG/113435846 [FGA] activates the complex of ITGAV + ITGB3.
- TGFB1 activates the complex of ITGAV + ITGB5.
- SPP1 activates the complex of ITGA4 + ITGB7.
- FN1 activates ITGB2.
- VTN activates the complex of ITGA2B + ITGB3.
- FN1 activates the complex of ITGB6 + ITGAV.
- TNN group activates the complex of ITGB6 + ITGAV.
- FN1 activates the complex of ITGB8 + ITGAV.
- TGFB1 activates the complex of ITGB6 + ITGAV.
- TGFB1 activates the complex of ITGB8 + ITGAV.
- CHAD group (LAMC3, CHAD, COL1A2, COL1A1, COL2A1, COL4A4, COL4A3, COL4A5, COL4A6, COL4A1, COL4A2, COL6A3, COL6A2, COL6A1, COL6A6, COL9A2, COL9A1, COMP, THBS2, THBS4, THBS3, FREM1, FBN1, FGB, FGG, LAMB4, FN1, NPNT, LAMA1, LAMA2, TNN, TNR, TNC, TNXB, IBSP, ICAM4, LAMA5, LAMA3, LAMA4, LAMB1, LAMB2, LAMB3, LAMC1, LAMC2, RELN, SPP1, TGFB1, THBS1, VCAM1, VTN, VWF, FRAS1, MADCAM1, CDH1, 113440929 [COL6A], 113435846 [FGA], 113447625 [LAMB2]) activates the complex of ITGB1 group (ITGB1, ITGB2, ITGB3, ITGB4, ITGB5, ITGB6, ITGB7, ITGB8) + ITGA11 group (ITGA11, ITGA6, ITGA1, ITGA2, ITGA2B, ITGA3, ITGA4, ITGA5, ITGA7, ITGA9, ITGAL, ITGAV, ITGAX, ITGA10, ITGA8).
- The complex of ITGB1 group + ITGA11 group activates FLNA/FLNB, TLN2/TLN1, PXN, ACTN1/ACTN4, FERMT2/FERMT1/FERMT3, the complex of PARVA/113437573 [PARV] + LIMS2/LIMS1 + ILK, PTK2 and SRC.
- PXN activates ACTG1/ACTB.
- TLN2/TLN1 activates ACTG1/ACTB.
- FLNA/FLNB activates ACTG1/ACTB.
- The complex of PARVA/113437573 [PARV] + LIMS2/LIMS1 + ILK activates ACTG1/ACTB and ARHGEF6.
- ARHGEF6 activates RAC1/RAC2/RAC3 and CDC42.
- CDC42 indirectly activates ACTG1/ACTB.
- RAC1/RAC2/RAC3 indirectly activates ACTG1/ACTB.
- ACTN1/ACTN4 activates ACTG1/ACTB.
- SRC activates PIK3R2 group (PIK3R2, PIK3R3, PIK3R1, PIK3CB, PIK3CA, PIK3CD).
- PIK3R2 group indirectly activates AKT1/AKT3/AKT2.
- AKT1/AKT3/AKT2 activates MTOR by phosphorylation.
- PTK2 activates PIK3R2 group.
- ILK inhibits GSK3B by phosphorylation.
- ILK activates AKT1/AKT3/AKT2 by phosphorylation.
- EGF group (EGF, VEGFC, HGF, IGF1, PDGFA, PDGFB, PGF, PDGFC, PDGFD, VEGFA, VEGFB, 113450301 [VEGFA], 113453195 [VEGFA]) activates EGFR group (EGFR, ERBB2, FLT1, FLT4, IGF1R, KDR, MET, PDGFRA, PDGFRB, 113437917 [FLT1]).

[Genes]
- PIK3CB (113436835): phosphatidylinositol 4,5-bisphosphate 3-kinase catalytic subunit beta isoform [K00922; EC 2.7.1.153]
- PIK3CA (113439753): phosphatidylinositol 4,5-bisphosphate 3-kinase catalytic subunit alpha isoform [K00922; EC 2.7.1.153]
- PIK3CD (113446168): phosphatidylinositol 4,5-bisphosphate 3-kinase catalytic subunit delta isoform [K00922; EC 2.7.1.153]
- PIK3R2 (113434955): phosphatidylinositol 3-kinase regulatory subunit beta [K02649]
- PIK3R3 (113440623): phosphoinositide-3-kinase regulatory subunit alpha/beta/delta [K02649]
- PIK3R1 (113447320): phosphatidylinositol 3-kinase regulatory subunit alpha isoform X1 [K02649]
- GSK3B (113444530): glycogen synthase kinase-3 beta isoform X1 [K03083; EC 2.7.11.26]
- VWF (113433469): von Willebrand factor [K03900]
- 113435846: fibrinogen alpha chain [K03903]
- FGB (113435845): fibrinogen beta chain [K03904]
- FGG (113435847): fibrinogen gamma chain [K03905]
- EGF (113434620): pro-epidermal growth factor [K04357]
- PDGFA (113438773): platelet-derived growth factor subunit A isoform X1 [K04359]
- EGFR (113437354): epidermal growth factor receptor [K04361; EC 2.7.10.1]
- PDGFRA (113435807): platelet-derived growth factor receptor alpha [K04363; EC 2.7.10.1]
- RAC1 (113438763): ras-related C3 botulinum toxin substrate 1 isoform X1 [K04392]
- CDC42 (113451601): cell division control protein 42 homolog [K04393]
- FLNA (113443323): filamin-A isoform X1 [K04437]
- AKT1 (113435046): RAC-alpha serine/threonine-protein kinase [K04456; EC 2.7.11.1]
- AKT3 (113439387): RAC-gamma serine/threonine-protein kinase isoform X1 [K04456; EC 2.7.11.1]
- AKT2 (113450329): RAC-beta serine/threonine-protein kinase isoform X1 [K04456; EC 2.7.11.1]
- CCND1 (113440315): G1/S-specific cyclin-D1 [K04503]
- COMP (113435307): thrombospondin 2/3/4/5 [K04659]
- THBS2 (113439316): thrombospondin 2/3/4/5 [K04659]
- THBS4 (113444958): thrombospondin 2/3/4/5 [K04659]
- THBS3 (113446670): thrombospondin 2/3/4/5 [K04659]
- ERBB2 (113447396): receptor tyrosine-protein kinase erbB-2 [K05083; EC 2.7.10.1]
- IGF1R (113442022): insulin-like growth factor 1 receptor [K05087; EC 2.7.10.1]
- PDGFRB (113433810): platelet-derived growth factor receptor beta isoform X1 [K05089; EC 2.7.10.1]
- 113437917: vascular endothelial growth factor receptor kdr-like isoform X1 [K05096; EC 2.7.10.1]
- FLT1 (113441696): vascular endothelial growth factor receptor 1 [K05096; EC 2.7.10.1]
- FLT4 (113433804): vascular endothelial growth factor receptor 3 [K05097; EC 2.7.10.1]
- KDR (113435930): vascular endothelial growth factor receptor 2 [K05098; EC 2.7.10.1]
- MET (113444350): hepatocyte growth factor receptor [K05099; EC 2.7.10.1]
- VEGFA (113433163): vascular endothelial growth factor A isoform X1 [K05448]
- 113450301: snake venom vascular endothelial growth factor toxin HF-like [K05448]
- VEGFB (113453194): vascular endothelial growth factor A-like [K05448]
- 113453195: vascular endothelial growth factor A-like [K05448]
- VEGFC (113435705): vascular endothelial growth factor C [K05449]
- PDGFC (113435877): platelet-derived growth factor C [K05450]
- PDGFD (113440508): platelet-derived growth factor D isoform X1 [K05450]
- IGF1 (113455259): insulin-like growth factor I isoform X1 [K05459]
- HGF (113436578): hepatocyte growth factor isoform X1 [K05460]
- LAMC1 (113438070): laminin, gamma 1 [K05635]
- LAMB1 (113436704): laminin, beta 1 [K05636]
- LAMA1 (113435636): laminin, alpha 1/2 [K05637]
- LAMA2 (113439583): laminin, alpha 1/2 [K05637]
- CDH1 (113448977): cadherin-1 isoform X1 [K05689]
- ACTG1 (113437014): actin, cytoplasmic 2 [K05692]
- ACTB (113438798): actin, cytoplasmic 1 [K05692]
- ACTN1 (113441622): actinin alpha 1/4 [K05699]
- ACTN4 (113445909): actinin alpha 1/4 [K05699]
- SRC (113434410): proto-oncogene tyrosine-protein kinase Src isoform X1 [K05704; EC 2.7.10.2]
- FN1 (113440972): fibronectin isoform X1 [K05717]
- ITGAL (113443637): integrin alpha-L [K05718]
- ITGB1 (113442419): integrin beta-1 [K05719]
- PTK2 (113446402): focal adhesion kinase 1 isoform X1 [K05725; EC 2.7.10.2]
- ARHGEF6 (113446751): Rho guanine nucleotide exchange factor 6 [K05729]
- PXN (113448059): paxillin [K05760]
- COL1A2 (113440101): collagen type I alpha [K06236]
- COL1A1 (113442966): collagen type I alpha [K06236]
- COL4A4 (113436939): collagen type IV alpha [K06237]
- COL4A3 (113436940): collagen type IV alpha [K06237]
- COL4A5 (113437879): collagen type IV alpha [K06237]
- COL4A6 (113437880): collagen type IV alpha [K06237]
- COL4A1 (113440941): collagen type IV alpha [K06237]
- COL4A2 (113440983): collagen type IV alpha [K06237]
- 113440929: collagen type VI alpha [K06238]
- COL6A3 (113440945): collagen type VI alpha [K06238]
- COL6A2 (113440947): collagen type VI alpha [K06238]
- COL6A1 (113440981): collagen type VI alpha [K06238]
- COL6A6 (113450601): collagen type VI alpha [K06238]
- LAMA5 (113434309): laminin, alpha 3/5 [K06240]
- LAMA3 (113435472): laminin, alpha 3/5 [K06240]
- LAMA4 (113455253): laminin, alpha 4 [K06241]
- 113447625: laminin, beta 2 [K06243]
- LAMB2 (113447638): laminin, beta 2 [K06243]
- LAMB3 (113444331): laminin, beta 3 [K06244]
- LAMB4 (113452847): laminin, beta 4 [K06245]
- LAMC2 (113438069): laminin, gamma 2 [K06246]
- LAMC3 (113443950): laminin, gamma 3 [K06247]
- CHAD (113437104): chondroadherin [K06248]
- RELN (113455272): reelin [K06249; EC 3.4.21.-]
- SPP1 (113434863): osteopontin isoform X1 [K06250]
- VTN (113450005): vitronectin [K06251]
- TNN (113438026): tenascin [K06252]
- TNR (113438184): tenascin [K06252]
- TNC (113443924): tenascin [K06252]
- TNXB (113450766): tenascin [K06252]
- IBSP (113434867): integrin binding sialoprotein [K06253]
- TLN2 (113442399): talin [K06271]
- TLN1 (113449703): talin [K06271]
- ILK (113450420): integrin-linked protein kinase [K06272; EC 2.7.11.1]
- 113437573: parvin [K06275]
- PARVA (113439695): parvin [K06275]
- ITGAX (113443751): integrin alpha-X-like [K06462]
- ITGB2 (113440943): integrin beta-2 [K06464]
- ITGA2B (113447843): integrin alpha-IIb [K06476]
- ITGA1 (113444890): integrin alpha-1 [K06480]
- ITGA2 (113446683): integrin alpha-2 isoform X1 [K06481]
- ITGA3 (113442968): integrin alpha-3 [K06482]
- ITGA4 (113434030): integrin alpha-4 [K06483]
- ITGA5 (113444867): integrin alpha-5 [K06484]
- ITGA6 (113434072): integrin alpha-6 [K06485]
- ITGAV (113434019): integrin alpha-V isoform X1 [K06487]
- ITGB3 (113447841): integrin beta-3 [K06493]
- ITGB4 (113437147): integrin beta-4 isoform X1 [K06525]
- VCAM1 (113435978): vascular cell adhesion protein 1 [K06527]
- VCAM1 (113452518): vascular cell adhesion protein 1-like [K06527]
- ICAM4 (113443251): intercellular adhesion molecule 4 [K06581]
- ITGA7 (113443188): integrin alpha 7 [K06583]
- ITGA8 (113446463): integrin alpha 8 [K06584]
- ITGA9 (113449517): integrin alpha 9 [K06585]
- ITGA10 (113450570): integrin alpha 10 [K06586]
- ITGA11 (113442070): integrin alpha 11 [K06587]
- ITGB5 (113441123): integrin beta 5 [K06588]
- ITGB6 (113434129): integrin beta 6 [K06589]
- ITGB7 (113444811): integrin beta 7 [K06590]
- ITGB8 (113440157): integrin beta 8 [K06591]
- MADCAM1 (113435343): mucosal vascular addressin cell adhesion molecule 1 [K06779]
- NPNT (113434805): nephronectin [K06824]
- FBN1 (113442165): fibrillin 1 [K06825]
- MTOR (113446272): serine/threonine-protein kinase mTOR [K07203; EC 2.7.11.1]
- RAC2 (113433327): ras-related C3 botulinum toxin substrate 2 [K07860]
- RAC3 (113437082): ras-related C3 botulinum toxin substrate 3 [K07861]
- COL9A2 (113437693): collagen type IX alpha [K08131]
- COL9A1 (113455273): collagen type IX alpha [K08131]
- CCND3 (113446116): G1/S-specific cyclin-D3 [K10152]
- TGFB1 (113445961): transforming growth factor beta-1 [K13375]
- THBS1 (113442657): thrombospondin 1 [K16857]
- PGF (113439386): placenta growth factor isoform X1 [K16859]
- FERMT1 (113442640): fermitin family homolog 1 [K17082]
- FERMT2 (113435136): fermitin family homolog 2 isoform X1 [K17083]
- FERMT3 (113446596): fermitin family homolog 3 [K17084]
- PDGFB (113433737): platelet-derived growth factor subunit B [K17386]
- COL2A1 (113444846): collagen type II alpha [K19719]
- LIMS2 (113436733): LIM and senescent cell antigen-like-containing domain protein 2 [K23354]
- LIMS1 (113440757): LIM and senescent cell antigen-like-containing domain protein 1 isoform X1 [K23354]
- FRAS1 (113448289): extracelluar matrix protein FRAS1 [K23379]
- FREM1 (113447908): FRAS1-related extracellular matrix protein 1 [K23380]
- FLNB (113452105): filamin-B [K27392]
